UMP biosynthesis via de novo pathway in Coleophoma cylindrospora

Class: Pyrimidine metabolism. Proteins placed by automatic annotation (unreviewed entries).

Sub-pathway: (S)-dihydroorotate from bicarbonate
Step 2 of 3: aspartate carbamoyltransferase (EC 2.1.3.2); carbamoyl-phosphate synthase (glutamine-hydrolyzing) (EC 6.3.5.5); carbamoyl-phosphate synthase (ammonia) (EC 6.3.4.16); glutaminase (EC 3.5.1.2). Genes: BP6252_08866 (A0A3D8R786)
  carbamoyl phosphate + L-aspartate = N-carbamoyl-L-aspartate + phosphate + H(+) [RHEA:20013]
  hydrogencarbonate + L-glutamine + 2 ATP + H2O = carbamoyl phosphate + L-glutamate + 2 ADP + phosphate + 2 H(+) [RHEA:18633]
  hydrogencarbonate + NH4(+) + 2 ATP = carbamoyl phosphate + 2 ADP + phosphate + 2 H(+) [RHEA:18029]
  L-glutamine + H2O = L-glutamate + NH4(+) [RHEA:15889]

Sub-pathway: orotate from (S)-dihydroorotate (quinone route)
Step 1 of 1: dihydroorotate dehydrogenase (quinone) (EC 1.3.5.2). Genes: BP6252_01170 (A0A3D8STN6)
  (S)-dihydroorotate + a quinone = orotate + a quinol [RHEA:30187]

Sub-pathway: UMP from orotate
Step 1 of 2: orotate phosphoribosyltransferase (EC 2.4.2.10). Genes: BP6252_04403 (A0A3D8S0E6)
  orotidine 5'-phosphate + diphosphate = orotate + 5-phospho-alpha-D-ribose 1-diphosphate [RHEA:10380]

Not placed at a step:
Member: dihydroorotate oxidase (fumarate) (EC 1.3.98.1). Genes: BP6252_07412 (A0A3D8RHH4)
  (S)-dihydroorotate + fumarate = orotate + succinate [RHEA:30059]
Other members. Genes: BP6252_12666 (A0A3D8QCR1), BP6252_06127 (A0A3D8RLQ2), BP6252_01643 (A0A3D8STV9)
